Phosphatidylethanolamine biosynthesis in Oryza sativa Indica Group

Class: Phospholipid metabolism. Proteins placed by automatic annotation (unreviewed entries).

Sub-pathway: phosphatidylethanolamine from CDP-diacylglycerol
Step 1 of 2: CDP-diacylglycerol--serine O-phosphatidyltransferase (EC 2.7.8.8). Genes: OsI_03295 (B8A7L9), OsI_00150 (B8ACY3), OsI_20911 (B8AWG1)
  a CDP-1,2-diacyl-sn-glycerol + L-serine = a 1,2-diacyl-sn-glycero-3-phospho-L-serine + CMP + H(+) [RHEA:16913]
Step 2 of 2: phosphatidylserine decarboxylase (EC 4.1.1.65). Genes: PSD2 (OsI_05287, B8A9J6), OsI_09619 (B8AL07)
  a 1,2-diacyl-sn-glycero-3-phospho-L-serine + H(+) = a 1,2-diacyl-sn-glycero-3-phosphoethanolamine + CO2 [RHEA:20828]

Sub-pathway: phosphatidylethanolamine from ethanolamine
Step 2 of 3: ethanolamine-phosphate cytidylyltransferase (EC 2.7.7.14). Genes: OsI_34911 (B8BIT2)
  phosphoethanolamine + CTP + H(+) = CDP-ethanolamine + diphosphate [RHEA:24592]

Not placed at a step:
Other members. Genes: OsI_28285 (B8BBZ4), OsI_33354 (B8BGK9), OsI_37278 (B8BP01)
